Trehalose biosynthesis in Tropicimonas isoalkanivorans

Class: Glycan biosynthesis. Proteins placed by automatic annotation (unreviewed entries).

Other members. Genes: SAMN04488094_106135 (A0A1I1KB22)
